Regulon: AALP_AA4G047200 targets
Species: Arabis alpina
Database: PlantRegMap
Method: promoter motif matches that lie in conserved elements or pass the FunTFBS conservation filter

Targets with a functional binding site (FunTFBS) (14):
AALP_AA1G196800 AALP_AA2G043400 AALP_AA4G000900 AALP_AA4G001000 AALP_AA5G010600 AALP_AA5G166800 AALP_AA5G202400 AALP_AA6G029500 AALP_AA8G270200 AALP_AA8G422600 AALP_AAs39140U000100 AALP_AAs49363U000100 AALP_AAs62505U000100 AALP_AAs68017U000800

Targets with a motif in a conserved element (83):
AALP_AA1G021000, AALP_AA1G030300, AALP_AA1G052800, AALP_AA1G069200, AALP_AA1G070500, AALP_AA1G112200, AALP_AA1G230000, AALP_AA1G269600, AALP_AA1G289300, AALP_AA1G305500, AALP_AA1G328300, AALP_AA1G339500, AALP_AA1G344800, AALP_AA2G014800, AALP_AA2G052400, AALP_AA2G080400, AALP_AA2G118100, AALP_AA2G143500, AALP_AA2G196200, AALP_AA2G237900, AALP_AA2G258300, AALP_AA3G106800, AALP_AA3G109700, AALP_AA3G123400, AALP_AA3G166800,
AALP_AA3G187500, AALP_AA3G187600, AALP_AA3G196500, AALP_AA3G266900, AALP_AA3G272800, AALP_AA3G341400, AALP_AA3G373700, AALP_AA4G087300, AALP_AA4G111500, AALP_AA4G143800, AALP_AA4G153000, AALP_AA4G189400, AALP_AA4G215600, AALP_AA4G230300, AALP_AA4G249700, AALP_AA5G000500, AALP_AA5G025500, AALP_AA5G030100, AALP_AA5G138900, AALP_AA5G201600, AALP_AA5G263200, AALP_AA6G006300, AALP_AA6G040000, AALP_AA6G059200, AALP_AA6G061100,
AALP_AA6G110700, AALP_AA6G129800, AALP_AA6G152700, AALP_AA6G181200, AALP_AA6G249000, AALP_AA6G266800, AALP_AA6G355200, AALP_AA7G022400, AALP_AA7G032500, AALP_AA7G066100, AALP_AA7G143100, AALP_AA7G178700, AALP_AA7G234500, AALP_AA7G257100, AALP_AA7G278300, AALP_AA8G042400, AALP_AA8G049500, AALP_AA8G050800, AALP_AA8G054700, AALP_AA8G092000, AALP_AA8G122100, AALP_AA8G157400, AALP_AA8G253100, AALP_AA8G262700, AALP_AA8G284900,
AALP_AA8G308400, AALP_AA8G343800, AALP_AA8G383400, AALP_AA8G454100, AALP_AA8G501200, AALP_AA8G517200, AALP_AAs62519U000200, AALP_AAs67432U000300
